superpathway of polyamine biosynthesis

Organism: Panicum hallii
Source: PhalliiCyc enzyme list, placed on PMN pathways by enzyme name (computationally predicted pathway/genome database)

Reaction steps:
1. H2O + agmatine => ammonium + N-carbamoylputrescine (EC 3.5.3.12; AGMATINE-DEIMINASE-RXN)
   enzyme: agmatine deaminase, encoded by Pahal.7G182900
2. 2 H+ + N-carbamoylputrescine + H2O => putrescine + CO2 + ammonium (EC 3.5.1.53; N-CARBAMOYLPUTRESCINE-AMIDASE-RXN)
   enzyme: N-carbamoylputrescine amidohydrolase, encoded by Pahal.1G255400
[spermidine biosynthesis I]
3. S-adenosyl-L-methionine + H+ => S-adenosyl 3-(methylsulfanyl)propylamine + CO2 (EC 4.1.1.50; SAMDECARB-RXN)
   enzyme: S-adenosylmethionine decarboxylase, encoded by Pahal.1G303200, Pahal.7G206900, Pahal.3G113800, Pahal.2G269900
4. putrescine + S-adenosyl 3-(methylsulfanyl)propylamine => H+ + spermidine + S-methyl-5'-thioadenosine (EC 2.5.1.16; SPERMIDINESYN-RXN)
   enzyme: spermidine synthase, encoded by Pahal.2G104700, Pahal.1G120900
[spermine biosynthesis]
5. spermidine + S-adenosyl 3-(methylsulfanyl)propylamine => H+ + spermine + S-methyl-5'-thioadenosine (EC 2.5.1.22; SPERMINE-SYNTHASE-RXN)
   enzyme: spermine synthase, encoded by Pahal.6G267200, Pahal.2G282200, Pahal.1G120900, Pahal.4G206400
   follows step 3

Genes (11): Pahal.7G182900, Pahal.1G255400, Pahal.1G303200, Pahal.7G206900, Pahal.3G113800, Pahal.2G269900, Pahal.2G104700, Pahal.1G120900, Pahal.6G267200, Pahal.2G282200, Pahal.4G206400

Identifier: PWYQT-94
Pathway class: Amide, Amidine, Amine, and Polyamine Biosynthesis
Sub-pathways: spermine biosynthesis; spermidine biosynthesis I
Linked pathways: L-arginine -> urea cycle -> L-arginine biosynthesis II (acetyl cycle)
Evidence in the reference record: computational

Summary (from the reference record of this pathway):
General Information: The polyamines (the most common of which are putrescine, spermidine and spermine) are a group of positively charged organic polycations that are involved in many biological processes, including binding to nucleic acids, stabilizing membranes, and stimulating several enzymes. In plants, polyamines have been involved in senescence and morphogenesis [PMID 11537482]. Their specific molecular functions in vivo are however not yet fully understood. putrescine and spermidine are found in all life forms, and spermine is found mostly in eukaryotes. putrescine is formed from L-arginine by arginine decarboxylase (ADC) (this pathway or, putatively, via putrescine biosynthesis I). [Note: putrescine can also be formed directly from L-ornithine by ornithine decarboxylase (ODC; EC 4.1.1.7). However, it has been shown in the literature that Arabidopsis thaliana most likely lacks enzymes catalyzing reaction EC 4.1.1.17 [PMID 11576438] (but is present in other plant species).] There are two flavors of the ADC pathway. In both cases L-arginine is first converted to agmatine by a biosynthetic arginine decarboxylase. However, in enterobacteria and mycobacteria agmatine is converted directly to putrescine by the enzyme agmatinase (this pathway), while in higher plants, Pseudomonas spp., Aeromonas spp., and lactic bacteria, agmatine is first hydrolyzed by agmatine deiminase into N-carbamoylputrescine and ammonia, and putrescine is formed by removal of the ureido group from N-carbamoylputrescine by the enzyme N-carbamoylputrescine amidohydrolase (this pathway). spermidine and spermine are formed by the addition of a propylamine moiety to putrescine and spermidine, catalyzed by aminopropyltransferases termed spermidine and spermine synthase, respectively. The propylamine group is transferred from S-adenosyl 3-(methylthio)propylamine, which is produced by the action of the pyruvoyl-containing enzyme adenosylmethionine decarboxylase. The other product of the aminopropyltransferase reaction is S-methyl-5'-thioadenosine (MTA), which is recycled back to L-methionine. Although, in Arabidopsis, several enzyme have been predicted to have agmanitase activity, allowing the direct conversion of agmatine into putrescine, their activity remains to be confirmed.
